Organism: Aestuariivirga litoralis. Proteins placed by automatic annotation (unreviewed entries).

Sub-pathway: phosphatidylethanolamine from CDP-diacylglycerol
Step 2 of 2: phosphatidylserine decarboxylase (EC 4.1.1.65). Genes: psd (DK847_04365, A0A2W2BW22)
  a 1,2-diacyl-sn-glycero-3-phospho-L-serine + H(+) = a 1,2-diacyl-sn-glycero-3-phosphoethanolamine + CO2 [RHEA:20828]

Pathway: phosphatidylethanolamine biosynthesis (phospholipid metabolism) in Aestuariivirga litoralis.
